MapMan bin: Secondary metabolism > terpenoids > carotenoid biosynthesis
Species: Hordeum vulgare
Database: MapMan bin assignment (PLAZA 5.0)
Identifier: 9.1.6
Parent bin: Secondary metabolism > terpenoids
Child terms with annotated genes: Secondary metabolism > terpenoids > carotenoid biosynthesis > carotenes (9); Secondary metabolism > terpenoids > carotenoid biosynthesis > xanthophylls (13); Secondary metabolism > terpenoids > carotenoid biosynthesis > apocarotenoids (7)

Secondary metabolism > terpenoids > carotenoid biosynthesis > carotenes (9):
- Horvu_MOREX_5H01G523800
- Horvu_MOREX_5H01G022300
- Horvu_MOREX_1H01G100300
- Horvu_MOREX_2H01G324400
- Horvu_MOREX_7H01G731900
- Horvu_MOREX_6H01G232300
- Horvu_MOREX_5H01G042800
- Horvu_MOREX_4H01G451600
- Horvu_MOREX_3H01G301600

Secondary metabolism > terpenoids > carotenoid biosynthesis > xanthophylls (13):
- Horvu_MOREX_1H01G283300
- Horvu_MOREX_1H01G337100
- Horvu_MOREX_2H01G410500
- Horvu_MOREX_2H01G471600
- Horvu_MOREX_2H01G550400
- Horvu_MOREX_2H01G574600
- Horvu_MOREX_3H01G027100
- Horvu_MOREX_4H01G337000
- Horvu_MOREX_4H01G494400
- Horvu_MOREX_5H01G201400
- Horvu_MOREX_6H01G208700
- Horvu_MOREX_6H01G579000
- Horvu_MOREX_6H01G584000

Secondary metabolism > terpenoids > carotenoid biosynthesis > apocarotenoids (7):
Horvu_MOREX_1H01G004700 Horvu_MOREX_3H01G657600 Horvu_MOREX_4H01G038300 Horvu_MOREX_4H01G452400 Horvu_MOREX_5H01G002100 Horvu_MOREX_5H01G309900 Horvu_MOREX_6H01G415900
